Organism: Exiguobacterium artemiae 255-15. Proteins placed by automatic annotation (unreviewed entries).

Sub-pathway: NH(3) and pyruvate from L-alanine
Step 1 of 1: alanine dehydrogenase (EC 1.4.1.1). Genes: Exig_2869 (B1YFJ0)
  L-alanine + NAD(+) + H2O = pyruvate + NH4(+) + NADH + H(+) [RHEA:18405]

Pathway: L-alanine degradation via dehydrogenase pathway (amino-acid degradation) in Exiguobacterium artemiae 255-15.
